Organism: Homo sapiens
Evidence: text mining, prediction, high-throughput screens or automatic expansion of pathway diagrams; not curated as such by hand

Text-mined or predicted regulation:
1. Transcription factors without a cited paper, each regulates transcription of [this gene product]: ARNT, CDX2, CEBPB, CEBPG, DUX4, E2F7, ELF3, EOMES, FOSL2, FOXA2, FOXM1, FOXO1, GATA6, GTF2B, HIF1A, HNF1B, IRF1, LHX2, MAFG, MEF2A, NANOG, NFIC, NME2, NR3C1, ONECUT1, OTX2, PAX6, PAX8, PBX3, POU4F2, POU5F1, PPARG, SIX2, SMAD3, SPIB, TCF12, TEAD1, TEAD4, XBP1, ZNF750 [ReMap, DoRothEA confidence D]; CEBPA, CTCF, EGR1, ESR1, ETS1, FOXP1, MITF, PRDM14, RUNX1, TAL1, TFAP2C, TP53 [PAZAR, DoRothEA confidence D]; FOS [ENCODE-distal, PAZAR, ReMap, DoRothEA confidence B]; GATA2, STAT1 [ENCODE-distal, PAZAR, DoRothEA confidence D]; GATA3, SOX2 [PAZAR, ReMap, DoRothEA confidence B]; JUN, JUNB, SPI1, YY1 [ENCODE-distal]; JUND, MAFK [ENCODE-distal, ReMap, DoRothEA confidence D]; PROX1, TWIST1 [ARACNe-GTEx, ReMap, DoRothEA confidence C]; ZZZ3 [ENCODE-proximal, ReMap, DoRothEA confidence D]

Target: SEMA3A
Identifier: Q14563
Protein name: Semaphorin-3A